Pathway: Acarbose and validamycin biosynthesis - Streptomyces fungicidicus
KEGG pathway sfug00525
Organism: Streptomyces fungicidicus (Prokaryotes > Bacteria > Actinomycetota > Streptomyces)
Derived from the reference map by orthology, which does not show that the pathway is active here.
Class: Metabolism > Biosynthesis of other secondary metabolites

Reactions:
* Acarbose => Acarbose 7IV-phosphate. ATP + Acarbose <=> ADP + Acarbose 7IV-phosphate (R11184, EC 2.7.1.187). Catalysed by acarbose 7IV-phosphotransferase: CNQ36_29320.
* D-Glucose 1-phosphate => dTDP-glucose. dTTP + D-Glucose 1-phosphate <=> Diphosphate + dTDP-glucose (R02328, EC 2.7.7.24). Catalysed by glucose-1-phosphate thymidylyltransferase: CNQ36_02625, CNQ36_11825.
* dTDP-glucose => dTDP-4-oxo-6-deoxy-D-glucose. dTDP-glucose <=> dTDP-4-oxo-6-deoxy-D-glucose + H2O (R06513, EC 4.2.1.46). Catalysed by dTDP-glucose 4,6-dehydratase: CNQ36_32415, rfbB (CNQ36_11820), CNQ36_18210.

Compounds on the reference map, across all species:
D-Glucose 1-phosphate; dTDP-glucose; dTDP-4-amino-4,6-dideoxy-D-glucose; Acarbose; dTDP-4-oxo-6-deoxy-D-glucose; Validamycin A; 2-epi-5-epi-Valiolone; 2-epi-5-epi-Valiolone 7-phosphate; 5-epi-Valiolone 7-phosphate; 5-epi-Valiolone; 2-Keto-5-epi-valiolone; Valienone; Valienone 7-phosphate; Salbostatin; Cetoniacytone A; Validoxylamine A; alpha-D-Sedoheptulopyranose 7-phosphate; Acarbose 7IV-phosphate; 5-epi-Valiolol 7-phosphate; 1-epi-Valienol 7-phosphate; 1,7-Diphospho-1-epi-valienol; NDP-1-epi-valienol 7-phosphate; dTDP-acarviose-7-phosphate; 1-epi-Valienol 1-phosphate; NDP-1-epi-valienol; Salbostatin 6'-phosphate; Validamine 7-phosphate; Validone 7-phosphate; Validoxylamine A 7'-phosphate; 2-Amino-5-epi-valiolone; 2-Aminovalienone; Cetoniacytone B; Validamycin B; Valienol 1-phosphate; GDP-valienol; Valienol 7-phosphate

Related pathways:
* Pentose phosphate pathway; Amino sugar and nucleotide sugar metabolism
